Chorismate biosynthesis in Coxiella burnetii RSA 493

Class: Metabolic intermediate biosynthesis. Proteins placed by automatic annotation (unreviewed entries).

Sub-pathway: chorismate from D-erythrose 4-phosphate and phosphoenolpyruvate
Step 1 of 7: 3-deoxy-7-phosphoheptulonate synthase (EC 2.5.1.54). Genes: CBU_0982 (Q83CW9)
  D-erythrose 4-phosphate + phosphoenolpyruvate + H2O = 7-phospho-2-dehydro-3-deoxy-D-arabino-heptonate + phosphate [RHEA:14717]
